Organism: Digitaria exilis
Source: MapMan bin assignment (PLAZA 5.0)

Recombinase (8):
Dexi5A01G0038420, Dexi9B01G0012870, Dexi8A01G0009630, Dexi9A01G0015610, Dexi5B01G0035630, Dexi8B01G0008610, Dexi5B01G0038290, Dexi5A01G0035640

Translocase (1):
Dexi1B01G0023920

RecA-activity modulator (1):
Dexi7B01G0023010

RecA-activity effector (2):
Dexi4A01G0003690, Dexi4B01G0003800

Regulatory factor (2):
Dexi7A01G0011960, Dexi7B01G0012630

MapMan bin: Cell cycle organisation > organellar DNA replication > genome stability maintenance
Identifier: 13.5.8
Parent bin: Cell cycle organisation > organellar DNA replication
Child terms with annotated genes: Cell cycle organisation > organellar DNA replication > genome stability maintenance > recombinase (RecA) (8); Cell cycle organisation > organellar DNA replication > genome stability maintenance > DNA translocase (RecG) (1); Cell cycle organisation > organellar DNA replication > genome stability maintenance > RecA-activity modulator (RecX) (1); Cell cycle organisation > organellar DNA replication > genome stability maintenance > RecA-activity effector (RadA) (2); Cell cycle organisation > organellar DNA replication > genome stability maintenance > regulatory factor (MSH1) (2)
